Organism: Zea mays
Source: MapMan bin assignment (MapMan store resource 537)

Genes assigned to this bin (3):
- LOC109940388 (probable serine/threonine-protein kinase PIX7)
- Zm00001d053407
- LOC100280894 (serine/threonine-protein kinase NAK)

MapMan bin: Protein modification > phosphorylation > TKL protein kinase superfamily > receptor-like protein kinase (RLCK-II)
Identifier: 18.4.1.33
Parent bin: Protein modification > phosphorylation > TKL protein kinase superfamily
